# Protein modification > protein folding > FKBP-type chaperone activities > peptidyl-prolyl cis-trans isomerase *(ROF1/2)

Organism: Solanum tuberosum
Source: MapMan bin assignment (Mercator4 v7, UniTato)

Genes assigned to this bin (5):
Soltu.DM.06G033500, Soltu.DM.09G017000, Soltu.DM.10G029940, Soltu.DM.09G030320, Soltu.DM.04G032390

Identifier: 18.14.2.8
Parent bin: Protein modification > protein folding > FKBP-type chaperone activities
